DTTP biosynthesis in Ammonifex thiophilus

Class: Pyrimidine metabolism. Proteins placed by automatic annotation (unreviewed entries).

Member: thymidylate synthase (FAD) (EC 2.1.1.148). Genes: thyX (DXX99_07735, A0A3D8P269)
  dUMP + (6R)-5,10-methylene-5,6,7,8-tetrahydrofolate + NADPH + H(+) = dTMP + (6S)-5,6,7,8-tetrahydrofolate + NADP(+) [RHEA:29043]
